A KEGG organism pathway
Organism: Acinetobacter indicus (Prokaryotes > Bacteria > other Gammaproteobacteria > Acinetobacter)
Derived from the reference map by orthology, which does not show that the pathway is active here.

Reaction sequence 1 (genes listed for only part of it)
(1) UDP-N-acetyl-alpha-D-glucosamine => UDP-3-O-(3-hydroxytetradecanoyl)-N-acetylglucosamine. (3R)-3-Hydroxytetradecanoyl-[acyl-carrier protein] + UDP-N-acetyl-alpha-D-glucosamine <=> Acyl-carrier protein + UDP-3-O-(3-hydroxytetradecanoyl)-N-acetylglucosamine (R04567, EC 2.3.1.129). Catalysed by UDP-N-acetylglucosamine acyltransferase: CTZ23_07820.
(2) UDP-3-O-(3-hydroxytetradecanoyl)-N-acetylglucosamine => UDP-3-O-(3-hydroxytetradecanoyl)-D-glucosamine. UDP-3-O-(3-hydroxytetradecanoyl)-N-acetylglucosamine + H2O <=> UDP-3-O-(3-hydroxytetradecanoyl)-D-glucosamine + Acetate (R04587, EC 3.5.1.108). Catalysed by UDP-3-O-[3-hydroxymyristoyl] N-acetylglucosamine deacetylase: CTZ23_00640.
(3) UDP-3-O-(3-hydroxytetradecanoyl)-D-glucosamine => UDP-2,3-bis(3-hydroxytetradecanoyl)glucosamine. UDP-3-O-(3-hydroxytetradecanoyl)-D-glucosamine + (3R)-3-Hydroxytetradecanoyl-[acyl-carrier protein] <=> UDP-2,3-bis(3-hydroxytetradecanoyl)glucosamine + Acyl-carrier protein (R04550, EC 2.3.1.191). Catalysed by UDP-3-O-[3-hydroxymyristoyl] glucosamine N-acyltransferase: lpxD (CTZ23_07830).
(4) UDP-2,3-bis(3-hydroxytetradecanoyl)glucosamine => Lipid X. UDP-2,3-bis(3-hydroxytetradecanoyl)glucosamine + H2O <=> UMP + Lipid X (R04549, EC 3.6.1.54). Catalysed by UDP-2,3-diacylglucosamine hydrolase: CTZ23_06250.
(5) UDP-2,3-bis(3-hydroxytetradecanoyl)glucosamine + Lipid X => Lipid A disaccharide. UDP-2,3-bis(3-hydroxytetradecanoyl)glucosamine + Lipid X <=> UDP + Lipid A disaccharide (R04606, EC 2.4.1.182). Catalysed by lipid-A-disaccharide synthase: CTZ23_07780.
(6) Lipid A disaccharide => 2,3,2'3'-Tetrakis(3-hydroxytetradecanoyl)-D-glucosaminyl-1,6-beta-D-glucosamine 1,4'-bisphosphate. ATP + Lipid A disaccharide <=> ADP + 2,3,2'3'-Tetrakis(3-hydroxytetradecanoyl)-D-glucosaminyl-1,6-beta-D-glucosamine 1,4'-bisphosphate (R04657, EC 2.7.1.130). Catalysed by tetraacyldisaccharide 4'-kinase: CTZ23_08070.
(7) 2,3,2'3'-Tetrakis(3-hydroxytetradecanoyl)-D-glucosaminyl-1,6-beta-D-glucosamine 1,4'-bisphosphate => 3-Deoxy-D-manno-octulosonyl-lipid IV(A). 2,3,2'3'-Tetrakis(3-hydroxytetradecanoyl)-D-glucosaminyl-1,6-beta-D-glucosamine 1,4'-bisphosphate + CMP-3-deoxy-D-manno-octulosonate <=> 3-Deoxy-D-manno-octulosonyl-lipid IV(A) + CMP (R04658, EC 2.4.99.12). Catalysed by 3-deoxy-D-manno-octulosonic-acid transferase: CTZ23_00725.
(8) 3-Deoxy-D-manno-octulosonyl-lipid IV(A) => KDO2-lipid IVA. 3-Deoxy-D-manno-octulosonyl-lipid IV(A) + CMP-3-deoxy-D-manno-octulosonate <=> KDO2-lipid IVA + CMP (R05074, EC 2.4.99.13). Catalysed by 3-deoxy-D-manno-octulosonic-acid transferase: CTZ23_00725.
(9) KDO2-lipid IVA => Lauroyl-KDO2-lipid IV(A). Dodecanoyl-[acyl-carrier protein] + KDO2-lipid IVA <=> Lauroyl-KDO2-lipid IV(A) + Acyl-carrier protein (R05146, EC 2.3.1.241). Catalysed by Kdo2-lipid IVA lauroyltransferase/acyltransferase: CTZ23_03045, CTZ23_10095, lpxL (CTZ23_13135).
(10) Lauroyl-KDO2-lipid IV(A) => KDO2-lipid A. Reaction R05075. No gene is listed for this step.

Further reactions
* KDO2-lipid A => (S)-2-Hydroxymyristate-modified lipid A. KDO2-lipid A + 2-Oxoglutarate + Oxygen <=> (S)-2-Hydroxymyristate-modified lipid A + Succinate + CO2 (R12210, EC 1.14.11.-). Catalysed by beta-hydroxylase: lpxO (CTZ23_13780).
* Octadecanoyl-[acyl-carrier protein] + H. pylori KDO2-lipid IVA <=> Stearoyl-KDO2-lipid IVA + Acyl-carrier protein (R12193, EC 2.3.1.-). Catalysed by Kdo2-lipid IVA lauroyltransferase/acyltransferase: CTZ23_03045, CTZ23_10095, lpxL.
* 3-Deoxy-D-manno-octulosonyl-lipid IV(A) + CMP-3-deoxy-D-manno-octulosonate <=> Di[3-deoxy-D-manno-octulosonyl]-lipid IV(A) + CMP (R06285, EC 2.4.99.13). Catalysed by 3-deoxy-D-manno-octulosonic-acid transferase: CTZ23_00725.

The pathway described above: Lipopolysaccharide biosynthesis - Acinetobacter indicus
KEGG pathway aid00540
Class: Metabolism > Glycan biosynthesis and metabolism
